RNA processing > RNA modification > tRNA methylation > TRM9-TRM112 tRNA uridine-methyltransferase complex
Durio zibethinus, MapMan bin assignment (PLAZA 5.0)

Identifier: 16.5.7.4
Parent bin: RNA processing > RNA modification > tRNA methylation
Child terms with annotated genes: RNA processing > RNA modification > tRNA methylation > TRM9-TRM112 tRNA uridine-methyltransferase complex > component TRM9 (2); RNA processing > RNA modification > tRNA methylation > TRM9-TRM112 tRNA uridine-methyltransferase complex > component TRM112 (3)

RNA processing > RNA modification > tRNA methylation > TRM9-TRM112 tRNA uridine-methyltransferase complex > component TRM9 (2):
- Duzib041G0715
- Duzib093G0733

RNA processing > RNA modification > tRNA methylation > TRM9-TRM112 tRNA uridine-methyltransferase complex > component TRM112 (3):
Duzib041G0085, Duzib093G0332, Duzib093G1861
